Mycolic acid biosynthesis - Gamma proteobacterium HdN1
KEGG pathway gpb00074
Organism: Gamma proteobacterium HdN1 (Prokaryotes > Bacteria > other Gammaproteobacteria > unclassified Gammaproteobacteria)
Projected from a reference pathway through KEGG orthologs, so not all of it need apply to this organism.
Class: Metabolism > Lipid metabolism

Mycolic acids are alpha-alkyl, beta-hydroxy long-chain fatty acids, which are essential components of the cell walls of mycobacteria and related bacteria such as Nocardia and Rhodococcus. The structures of mycolic acids are composed of a meromycolic chain and an alpha-branch. Functional groups and carbon chain lengths vary depending on the genus, species and strain levels of bacteria. Corynebacteria also synthesize mycolic acids, called corynomycolic acids, which are shorter and less modified than mycobacterial mycolic acids. In mycobacteria, the biosynthetic pathway starts with de novo synthesis and elongation of fatty acids by FAS I and FAS II, respectively. FAS II products undergo further elongation, desaturation and modification to produce meromycolic acids, while carboxylation of very-long-chain acyl-CoA further elongated by FAS I yields carboxyacyl-CoA (alpha-branch). Mycolic beta-ketoester formed by condensation of the activated meromycolic chain and the carboxylated acyl chain, upon reduction, leads to the mature mycolate, TMM (trehalose monomycolate). Mycolyltransferase (Ag85) then catalyzes the transfer of a mycolate from TMM to the cell wall arabinogalactan and to other TMMs to form mAGP and TDM (trehalose dimycolate), respectively.

Reactions
- Malonyl-CoA + Acyl-carrier protein => Malonyl-[acyl-carrier protein]. Malonyl-CoA + Acyl-carrier protein <=> CoA + Malonyl-[acyl-carrier protein] (R01626, EC 2.3.1.39). Catalysed by [acyl-carrier-protein] S-malonyltransferase: fabD (HDN1F_33290).
- Apo-[acyl-carrier protein] => Acyl-carrier protein. CoA + Apo-[acyl-carrier protein] <=> Adenosine 3',5'-bisphosphate + Acyl-carrier protein (R01625, EC 2.7.8.7). Catalysed by holo-[acyl-carrier protein] synthase: acpS (HDN1F_09410).

Other genes on the map
- HDN1F_24850: Acyl carrier protein [K02078]
- acp1 (HDN1F_24860): Acyl carrier protein [K02078]
- acp2 (HDN1F_33310): Putative acyl carrier protein [K02078]
